Pathway: Sulfur relay system - Arcobacter iocasae
KEGG pathway aie04122
Organism: Arcobacter iocasae (Prokaryotes > Bacteria > Campylobacterota > Arcobacter)
Derived from the reference map by orthology, which does not show that the pathway is active here.
Only part of this genome's gene assignments is listed here.
Class: Genetic Information Processing > Folding, sorting and degradation

Ubiquitin and ubiquitin-like proteins (Ubls) are signalling messengers that control many cellular functions, such as cell proliferation, apoptosis, and DNA repair. It is suggested that Ub-protein modification evolved from prokaryotic sulfurtransfer systems. Molybdenum cofactor (Moco) and thiamin are sulfur-containing cofactors whose biosynthesis includes a key sulfur transfer step that uses unique sulfur carrier proteins, MoaD and ThiS. Ubiquitin, MoaD, and ThiS are all structurally related proteins whose C-termini are activated through adenylation by homologous E1-like enzymes. s2T biosynthesis may share similar chemistry with Moco and thiamin synthesis. In Saccharomyces cerevisiae, Urm1 and Uba4 function as part of a ubl protein conjugation system, though they have sequence homology to bacterial sulfur-transfer enzymes and the ability to function in sulfur transfer.

[Genes]
  mnmA (LXN10_10305): tRNA-uridine 2-sulfurtransferase [K00566; EC 2.8.1.13]
  mnmA (LXN10_10310): tRNA-uridine 2-sulfurtransferase [K00566; EC 2.8.1.13]
  thiI (LXN10_14500): tRNA uracil 4-sulfurtransferase [K03151; EC 2.8.1.4]
  thiS (LXN10_04915): sulfur carrier protein [K03154]
  moaC (LXN10_06175): cyclic pyranopterin monophosphate synthase [K03637; EC 4.6.1.17]
  moaA (LXN10_09495): GTP 3',8-cyclase [K03639; EC 4.1.99.22]
  mog (LXN10_14290): molybdopterin adenylyltransferase [K03831; EC 2.7.7.75]
